Organism: Undibacter mobilis. Proteins placed by automatic annotation (unreviewed entries).

Sub-pathway: protoheme from protoporphyrin-IX
Step 1 of 1: protoporphyrin ferrochelatase (EC 4.98.1.1); coproporphyrin ferrochelatase (EC 4.99.1.9). Genes: hemH (DXH78_01755, A0A371B760)
  heme b + 2 H(+) = protoporphyrin IX + Fe(2+) [RHEA:22584]
  Fe-coproporphyrin III + 2 H(+) = coproporphyrin III + Fe(2+) [RHEA:49572]

Pathway: protoheme biosynthesis (porphyrin-containing compound metabolism) in Undibacter mobilis.
